MapMan bin: Secondary metabolism > betaines
Species: Ceratophyllum demersum
Database: MapMan bin assignment (PLAZA 5.0)
Identifier: 9.3
Parent bin: Secondary metabolism
Child terms with annotated genes: Secondary metabolism > betaines > glycinebetaine biosynthesis (2)

Secondary metabolism > betaines > glycinebetaine biosynthesis (2):
- CDE02G2399
- CDE06G2133
